# Vitamin B6 metabolism - Caenibius tardaugens
KEGG pathway ntd00750
Organism: Caenibius tardaugens (Prokaryotes > Bacteria > Alphaproteobacteria > Caenibius)
The steps and any description are KEGG's general ones. This genome's genes are matched to them by orthology.
Class: Metabolism > Metabolism of cofactors and vitamins

Pyridoxal phosphate biosynthesis, erythrose-4P => pyridoxal-P (module M00124, partly present):
Step 1: D-Erythrose 4-phosphate <=> 4-Phospho-D-erythronate. Reaction R01825. No gene is listed for this step.
Step 2: 4-Phospho-D-erythronate <=> 2-Oxo-3-hydroxy-4-phosphobutanoate. Reaction R04210. No gene is listed for this step.
Step 3: 2-Oxo-3-hydroxy-4-phosphobutanoate <=> O-Phospho-4-hydroxy-L-threonine. O-Phospho-4-hydroxy-L-threonine + 2-Oxoglutarate <=> 2-Oxo-3-hydroxy-4-phosphobutanoate + L-Glutamate (R05085, EC 2.6.1.52). Catalysed by phosphoserine aminotransferase: EGO55_14755.
Step 4: O-Phospho-4-hydroxy-L-threonine => 2-Amino-3-oxo-4-phosphonooxybutyrate. O-Phospho-4-hydroxy-L-threonine + NAD+ <=> 2-Amino-3-oxo-4-phosphonooxybutyrate + NADH + H+ (R05681, EC 1.1.1.262). Catalysed by 4-hydroxythreonine-4-phosphate dehydrogenase: pdxA (EGO55_16455).
Step 5: 2-Amino-3-oxo-4-phosphonooxybutyrate => 3-Amino-2-oxopropyl phosphate. 2-Amino-3-oxo-4-phosphonooxybutyrate <=> 3-Amino-2-oxopropyl phosphate + CO2 (R07406, EC 1.1.1.262). Catalysed by 4-hydroxythreonine-4-phosphate dehydrogenase: pdxA.
Step 6: 3-Amino-2-oxopropyl phosphate => Pyridoxine phosphate. 3-Amino-2-oxopropyl phosphate + 1-Deoxy-D-xylulose 5-phosphate <=> Pyridoxine phosphate + Orthophosphate + 2 H2O (R05838, EC 2.6.99.2). Catalysed by pyridoxine 5-phosphate synthase: EGO55_14900.
Step 7: Pyridoxine phosphate => Pyridoxal phosphate. Pyridoxine phosphate + Oxygen <=> Hydrogen peroxide + Pyridoxal phosphate (R00278, EC 1.4.3.5). Catalysed by pyridoxamine 5'-phosphate oxidase: pdxH (EGO55_08310).

Further reactions:
- O-Phospho-4-hydroxy-L-threonine => 4-Hydroxy-L-threonine. O-Phospho-4-hydroxy-L-threonine + H2O <=> 4-Hydroxy-L-threonine + Orthophosphate (R05086, EC 4.2.3.1). Catalysed by threonine synthase: EGO55_14965.
- Pyridoxine <=> Pyridoxal. Pyridoxine + Oxygen <=> Pyridoxal + Hydrogen peroxide (R01711, EC 1.4.3.5). Catalysed by pyridoxamine 5'-phosphate oxidase: pdxH.
- Pyridoxamine phosphate => Pyridoxal phosphate. Pyridoxamine phosphate + H2O + Oxygen <=> Pyridoxal phosphate + Ammonia + Hydrogen peroxide (R00277, EC 1.4.3.5). Catalysed by pyridoxamine 5'-phosphate oxidase: pdxH.
- Pyridoxamine <=> Pyridoxal. Pyridoxamine + H2O + Oxygen <=> Pyridoxal + Ammonia + Hydrogen peroxide (R01710, EC 1.4.3.5). Catalysed by pyridoxamine 5'-phosphate oxidase: pdxH.
